Solute transport > carrier-mediated transport > MFS superfamily > SP family > polyol/monosaccharide transporter (PLT-type)
Arabidopsis thaliana, MapMan bin assignment (Mercator4 X4, Ensembl Plants 39)

Identifier: 24.2.2.1.7
Parent bin: Solute transport > carrier-mediated transport > MFS superfamily > SP family

Genes assigned to this bin (4):
- AT2G20780 (Major facilitator superfamily protein)
- PMT1 (polyol/monosaccharide transporter 1)
- PMT2 (polyol/monosaccharide transporter 2)
- PMT6 (Major facilitator superfamily protein)
